A KEGG organism pathway
Organism: Leptothermofonsia sichuanensis (Prokaryotes > Bacteria > Cyanobacteriota > Leptothermofonsia)
Genes are placed on KEGG's reference pathway by orthology. The organism may not use every step.

Genes
mfd (J5X98_19635): transcription-repair coupling factor [K03723; EC 5.6.2.4]
uvrA (J5X98_11150): excinuclease ABC subunit UvrA [K03701]
uvrB (J5X98_08730): excinuclease ABC subunit UvrB [K03702]
uvrC (J5X98_01550): excinuclease ABC subunit UvrC [K03703]
pcrA (J5X98_26375): DNA helicase PcrA [K03657; EC 5.6.2.4]
J5X98_26470: ATP-dependent helicase [K03657; EC 5.6.2.4]
ligA (J5X98_23000): NAD-dependent DNA ligase LigA [K01972; EC 6.5.1.2]

This pathway is Nucleotide excision repair - Leptothermofonsia sichuanensis.
KEGG pathway lsk03420
Class: Genetic Information Processing > Replication and repair
